Glycine biosynthesis in Mycobacterium celatum

Class: Amino-acid biosynthesis. Proteins placed by automatic annotation (unreviewed entries).

Sub-pathway: glycine from L-serine
Step 1 of 1: glycine hydroxymethyltransferase (EC 2.1.2.1). Genes: glyA (AWB95_17575, A0A1X1RM64)
  (6R)-5,10-methylene-5,6,7,8-tetrahydrofolate + glycine + H2O = (6S)-5,6,7,8-tetrahydrofolate + L-serine [RHEA:15481]
